One subsystem of Path2Models BMID000000142843, a genome-scale metabolic model of Burkholderia multivorans (strain ATCC 17616 / 249): 4 reactions and 15 genes.
The model assigns no subsystems; reactions are grouped by the KEGG pathway of their KEGG reaction, so a group may be only a fragment of its pathway. Arrows are two-way because the pipeline did not curate directions.

1. L-Phenylalanine:2-oxoglutarate aminotransferase, EC 2.6.1.1, 2.6.1.24, 2.6.1.42, 2.6.1.5, 2.6.1.57, 2.6.1.58, 2.6.1.60, 2.6.1.7, 2.6.1.9
   2-oxoglutarate + L-phenylalanine <=> keto-phenylpyruvate + L-glutamate  (intracellular)
   Genes: BMULJ_02192 or BMULJ_04238 or BMULJ_02750 or BMULJ_02925 or MetaCyc_GIYO_4235_MONOMER or MetaCyc_GIYO_4350_MONOMER or MetaCyc_GIYO_4971_MONOMER or MetaCyc_GIYO_790_MONOMER or MetaCyc_GIYO_1479_MONOMER or MetaCyc_GIYO_1823_MONOMER or MetaCyc_GIYO_2190_MONOMER or MetaCyc_GIYO_2209_MONOMER or MetaCyc_GIYO_3146_MONOMER

2. L-phenylalanine:pyruvate aminotransferase, EC 2.6.1.58
   pyruvate + L-phenylalanine <=> keto-phenylpyruvate + L-alanine zwitterion  (intracellular)
   Genes: BMULJ_02192 or BMULJ_02750 or BMULJ_02925 or BMULJ_04238

3. (S)-2-Amino-6-oxohexanoate hydro-lyase (spontaneous), EC 1.4.1.18
   H(+) + H2O + L-1-piperideine-6-carboxylate <=> allysine zwitterion  (intracellular)

4. L-lysine carboxy-lyase (cadaverine-forming), EC 4.1.1.18
   H(+) + L-lysinium(1+) <=> CO(2) + cadaverine  (intracellular)
   Genes: MetaCyc_GIYO_4813_MONOMER or MetaCyc_GIYO_2394_MONOMER

Genes: BMULJ_02192, BMULJ_04238, BMULJ_02750, BMULJ_02925, MetaCyc_GIYO_4235_MONOMER, MetaCyc_GIYO_4350_MONOMER, MetaCyc_GIYO_4971_MONOMER, MetaCyc_GIYO_790_MONOMER, MetaCyc_GIYO_1479_MONOMER, MetaCyc_GIYO_1823_MONOMER, MetaCyc_GIYO_2190_MONOMER, MetaCyc_GIYO_2209_MONOMER, MetaCyc_GIYO_3146_MONOMER, MetaCyc_GIYO_4813_MONOMER, MetaCyc_GIYO_2394_MONOMER

Subsystem: Tropane, piperidine and pyridine alkaloid biosynthesis